# beta-Lactam resistance - Legionella israelensis
KEGG pathway lib01501
Organism: Legionella israelensis (Prokaryotes > Bacteria > other Gammaproteobacteria > Legionella)
Genes are placed on KEGG's reference pathway by orthology. The organism may not use every step.
Class: Human Diseases > Drug resistance: antimicrobial

[Interactions and regulation (reference wiring, genes placed by orthology)]
- bla inhibits beta-Lactam antibiotics.
- beta-Lactam antibiotics inhibits E4T55_14230 [mrcA], mrdA, E4T55_13760 [ftsI] and the complex of E4T55_03230 [acrB] group (E4T55_03230 [acrB], E4T55_04020 [acrB], E4T55_04270 [acrB], E4T55_06775 [acrB], E4T55_12515 [acrB]) + E4T55_03235 [acrA] group (E4T55_03235 [acrA], E4T55_04015 [acrA], E4T55_06770 [acrA], E4T55_12520 [acrA]) + E4T55_02940 [tolC]/E4T55_06225 [tolC].
- beta-Lactam antibiotics indirectly activates E4T55_02060 [ampG]/E4T55_04735 [ampG].
- E4T55_02060 [ampG]/E4T55_04735 [ampG] indirectly activates E4T55_13560 [nagZ].

[Genes]
- E4T55_02060: MFS transporter [K08218]
- E4T55_04735: MFS transporter [K08218]
- E4T55_13560: glycoside hydrolase family 3 protein [K01207; EC 3.2.1.52]
- bla (E4T55_06915): class [K17836; EC 3.5.2.6]
- E4T55_03235: efflux RND transporter periplasmic adaptor subunit [K03585]
- E4T55_04015: efflux RND transporter periplasmic adaptor subunit [K03585]
- E4T55_06770: efflux RND transporter periplasmic adaptor subunit [K03585]
- E4T55_12520: efflux RND transporter periplasmic adaptor subunit [K03585]
- E4T55_03230: efflux RND transporter permease subunit [K18138]
- E4T55_04020: multidrug efflux protein [K18138]
- E4T55_04270: efflux RND transporter permease subunit [K18138]
- E4T55_06775: efflux RND transporter permease subunit [K18138]
- E4T55_12515: efflux RND transporter permease subunit [K18138]
- E4T55_02940: hypothetical protein [K12340]
- E4T55_06225: TolC family protein [K12340]
- E4T55_14230: penicillin-binding protein 1A [K05366; EC 2.4.99.28, 3.4.16.4]
- mrdA (E4T55_00120): penicillin-binding protein 2 [K05515; EC 3.4.16.4]
- E4T55_13760: penicillin-binding protein 2 [K03587; EC 3.4.16.4]
